EMBL GEMs Caedibacter varicaedens: Folate Metabolism
Organism: Caedibacter varicaedens
5 reactions and 3 genes.
The model file names no subsystems; reactions are grouped by the subsystem or pathway that their identifiers have in BiGG, VMH, KEGG or MetaCyc, so a group may be only a fragment of its pathway.

1. Dihydrofolate reductase
   7,8-Dihydrofolate + NADP+ ⇌ NADPH + Folate  (cytosol)
   Genes: WP_075262338.1

2. Formate-tetrahydrofolate ligase, EC 6.3.4.3
   ATP + Formate + 5,6,7,8-Tetrahydrofolate → 10-Formyltetrahydrofolate + ADP + Phosphate  (cytosol)

3. Glycolaldehyde dehydrogenase, EC 1.2.1.21
   Glycolaldehyde + H2O + NAD+ → Glycolate + 2 H+ + NADH  (cytosol)

4. Aminomethyltransferase, EC 2.1.2.10
   5-Formyltetrahydrofolate + H+ → H2O + 5,10-Methenyltetrahydrofolate  (cytosol)
   Genes: WP_062140238.1

5. Tetrahydrofolate aminomethyltransferase, EC 2.1.2.10
   H2O + 5,10-Methenyltetrahydrofolate → 5-Formyltetrahydrofolate + H+  (cytosol)
   Genes: WP_062141185.1